Aminobenzoate degradation - Pseudolactococcus piscium
KEGG pathway lpk00627
Organism: Pseudolactococcus piscium (Prokaryotes > Bacteria > Bacilli > Pseudolactococcus)
The steps and any description are KEGG's general ones. This genome's genes are matched to them by orthology.
Class: Metabolism > Xenobiotics biodegradation and metabolism

[Reactions]
  Benzoyl phosphate => Benzoate. Benzoyl phosphate + H2O <=> Benzoate + Orthophosphate (R01421, EC 3.6.1.7). Catalysed by acylphosphatase: LACPI_0752.
  Benzamide => Benzoate. Benzamide + H2O <=> Benzoate + Ammonia (R05590, EC 3.5.1.4). Catalysed by amidase: LACPI_2263.
